Protoheme biosynthesis in Pseudomonas flexibilis

Class: Porphyrin-containing compound metabolism. Proteins placed by automatic annotation (unreviewed entries).

Sub-pathway: protoheme from protoporphyrin-IX
Step 1 of 1: protoporphyrin ferrochelatase (EC 4.98.1.1); coproporphyrin ferrochelatase (EC 4.99.1.9). Genes: hemH (PT85_12430, A0A0B3BHV4), hemH (PT85_01135, A0A0B3BYU1)
  heme b + 2 H(+) = protoporphyrin IX + Fe(2+) [RHEA:22584]
  Fe-coproporphyrin III + 2 H(+) = coproporphyrin III + Fe(2+) [RHEA:49572]

Not placed at a step:
Other members. Genes: PT85_15690 (A0A0B3BWY0)
